Aspartate biosynthesis I

Organism: Coffea canephora
Source: Plant Reactome R-CCN-1119281; GO: L-aspartate biosynthetic process (GO:0006532)

Inferred computationally, by protein orthology, from the curated rice pathway; names of forms and residue numbers follow that pathway's proteins.

Part of: Amino acid biosynthesis

Steps:

(1) Aspartate aminotransferase
Equation: L-Glu + OA -> L-Asp + 2OG
Compartment: cytosol
Enzyme or catalyst: aspartate transaminase, L-aspartate:2-oxoglutarate transaminase activity (EC 2.6.1.1)
Where:
  L-Glu = L-glutamate(1-)
  OA = oxaloacetate(2-)
  L-Asp = L-aspartate(1-)
  2OG = 2-oxoglutarate(2-)
  aspartate transaminase = any of GSCOC_T00016874001, GSCOC_T00005567001, GSCOC_T00041857001, GSCOC_T00036460001
Follows, from another pathway: Asparaginase (in Asparagine degradation I)
Leads on, in another pathway, to: Formation of L-Asn catalyzed by asparagine synthase (in Asparagine biosynthesis)

Genes (4): GSCOC_T00005567001, GSCOC_T00016874001, GSCOC_T00036460001, GSCOC_T00041857001